acetaldehyde biosynthesis II

Organism: Oryza meridionalis
Source: OmeridionalisCyc enzyme list, placed on PMN pathways by enzyme name (computationally predicted pathway/genome database)

Reactions in order:
1. H+ + pyruvate => acetaldehyde + CO2 (EC 4.1.1.1; RXN-6161)
   enzyme: pyruvate decarboxylase, encoded by OMERI05G17380, OMERI10G01670, OMERI02G33690

Genes (3): OMERI05G17380, OMERI10G01670, OMERI02G33690

Identifier: PWY-6330
Synonyms: PDH-bypass; ligt-dark transition acetaldehyde biosynthesis
Pathway class: Acetaldehyde Biosynthesis; Phytoalexin Biosynthesis
Expected taxonomic range: Viridiplantae
Expected taxonomic range: Viridiplantae
References: PMID 19698964, 16666209, 16665586, 19538397

Summary (from the reference record of this pathway):
Acetaldehyde is one of the products that are released by plants into the atmosphere. This compound is reactive and of immense interest to atmospheric chemists, who are not able to account for large amounts of biogenic acetaldehyde [PMID 19538397]. Two models that explain the biosynthesis of acetaldehyde have been proposed. According to the model depicted here, which is related to light-dark transition, acetaldehyde is produced as a correction for imbalance in the cytosolic and mitochondrial pyruvate concentrations. This pathway premises on the hypothesis that the acetaldehyde is synthesized in the leaf itself by the action of tissue localized pyruvate decarboxylase, which is usually present in the leaf veins and petioles [PMID 19698964]. This pathway is similar to the (pyruvate dehydrogenase) PDH-bypass pathway for acetaldehyde that has been studied in the context of pollen development.
